Organism: Agrilus planipennis. Proteins placed by automatic annotation (unreviewed entries).

Sub-pathway: protein N(6)-(lipoyl)lysine from octanoyl-[acyl-carrier-protein]
Step 1 of 2: lipoyl(octanoyl) transferase (EC 2.3.1.181). Genes: LOC108734732 (A0A1W4WD70)
  octanoyl-[ACP] + L-lysyl-[protein] = N(6)-octanoyl-L-lysyl-[protein] + holo-[ACP] + H(+) [RHEA:17665]
Step 2 of 2: lipoyl synthase (EC 2.8.1.8). Genes: LOC108733108 (A0A1W4WHT1)
  [[Fe-S] cluster scaffold protein carrying a second [4Fe-4S](2+) cluster] + N(6)-octanoyl-L-lysyl-[protein] + 2 oxidized [2Fe-2S]-[ferredoxin] + 2 S-adenosyl-L-methionine + 4 H(+) = [[Fe-S] cluster scaffold protein] + N(6)-[(R)-dihydrolipoyl]-L-lysyl-[protein] + 4 Fe(3+) + 2 hydrogen sulfide + 2 5'-deoxyadenosine + 2 L-methionine + 2 reduced [2Fe-2S]-[ferredoxin] [RHEA:16585]

Pathway: protein lipoylation via endogenous pathway (protein modification) in Agrilus planipennis.
